One subsystem of EMBL GEMs Rhodanobacter spathiphylli B39, a genome-scale metabolic model of Rhodanobacter spathiphylli B39: 3 reactions and 3 genes.
The model file names no subsystems; reactions are grouped by the subsystem or pathway that their identifiers have in BiGG, VMH, KEGG or MetaCyc, so a group may be only a fragment of its pathway.

reaction | equation | compartment | EC | gene rule | PMID
Aldehyde dehydrogenase  propanal  NAD | H2O + NAD+ + Propanal → 2 H+ + NADH + Propionate (n-C3:0) | cytosol | - | WP_007805803.1 | -
FORAMD | H2O + Formamide → Formate + Ammonium | cytosol | 3.5.1.49 | WP_007807606.1 | -
Maltodextrin glucosidase  dextrin | 2 H2O + Dextrin → 2 D-Glucose | cytosol | - | WP_007807921.1 | -

Genes: WP_007805803.1, WP_007807606.1, WP_007807921.1

Subsystem: Carbohydrates and related molecules